Aminobenzoate degradation - Collinsella aerofaciens
KEGG pathway caer00627
Organism: Collinsella aerofaciens (Prokaryotes > Bacteria > Actinomycetota > Collinsella)
Genes are placed on KEGG's reference pathway by orthology. The organism may not use every step.
Class: Metabolism > Xenobiotics biodegradation and metabolism

[Reactions]
- Benzoyl phosphate => Benzoate. Benzoyl phosphate + H2O <=> Benzoate + Orthophosphate (R01421, EC 3.6.1.7). Catalysed by acylphosphatase: CSV91_01075.
- Phenol => 4-Hydroxybenzoate. 4-Hydroxybenzoate <=> Phenol + CO2 (R01238, EC 4.1.1.61). Catalysed by flavin prenyltransferase: CSV91_07065.
- Gallate => 1,2,3-Trihydroxybenzene. Gallate <=> 1,2,3-Trihydroxybenzene + CO2 (R03247, EC 4.1.1.59). Catalysed by gallate decarboxylase subunit C: CSV91_07070.
